Organism: Pseudozyma flocculosa. Proteins placed by automatic annotation (unreviewed entries).

Member: gluconokinase (EC 2.7.1.12). Genes: PSFLO_04176 (A0A5C3F4S8)
  D-gluconate + ATP = 6-phospho-D-gluconate + ADP + H(+) [RHEA:19433]

Pathway: D-gluconate degradation (carbohydrate acid metabolism) in Pseudozyma flocculosa.
